EMBL GEMs Cryptosporangium aurantiacum DSM 46144: genome-scale metabolic model of Cryptosporangium aurantiacum DSM 46144
Built automatically with CarveMe from the RefSeq genome (Machado et al. 2018, PMID 30192979).

The model has 1939 reactions, 1344 metabolites and 1228 genes. Metabolites by compartment: cytosol 928, periplasm 212, extracellular space 204.
The model file names no subsystems; reactions are grouped by the subsystem or pathway that their identifiers have in BiGG, VMH, KEGG or MetaCyc, so a group may be only a fragment of its pathway.

Subsystems (reactions, genes):
- Exchange and demand reactions: 206, 0
- Transport, Inner Membrane: 154, 117
- Alternate Carbon Metabolism: 128, 153
- Cofactor and Prosthetic Group Biosynthesis: 124, 126
- Cell Envelope Biosynthesis: 112, 58
- Glycerophospholipid metabolism: 107, 24
- Transport: 99, 104
- Nucleotide Salvage Pathway: 97, 79
- Transport, Outer Membrane Porin: 92, 4
- Membrane Lipid Metabolism: 51, 47
- Arginine and proline metabolism: 41, 45
- Transport, extracellular: 41, 21
- Inorganic Ion Transport and Metabolism: 33, 21
- Murein Recycling: 26, 19
- Aromatic Compounds Degradation, Toluene Pathway: 25, 8
- Purine and Pyrimidine Biosynthesis: 25, 28
- Oxidative Phosphorylation: 23, 39
- Glycolysis / Gluconeogenesis: 22, 45
- Transport, Outer Membrane: 21, 3
- Methionine Metabolism: 20, 20
- Reactions with no subsystem: 20, 16
- Tyrosine, Tryptophan, and Phenylalanine Metabolism: 20, 30
- Valine, leucine, and isoleucine metabolism: 19, 25
- Carbohydrates and related molecules: 16, 9
- Histidine metabolism: 16, 20
- Folate Metabolism: 15, 14
- Aromatic Compound degradation: 14, 17
- Threonine and Lysine Metabolism: 14, 22
- Pyruvate metabolism: 13, 20
- Membrane Metabolism: 13, 2
- Citric Acid Cycle: 12, 22
- Glycine and Serine Metabolism: 11, 23
- Pentose phosphate pathway: 11, 17
- Murein Biosynthesis: 11, 3
- Vitamins and Cofactor Biosynthesis: 10, 9
- Fatty Acid Metabolism: 10, 5
- Aromatic Compounds Degradation, B Ketoadipate pathway: 9, 13
- Cysteine Metabolism: 9, 16
- Nitrogen metabolism: 8, 10
- Amino acids and related molecules: 8, 6
- Tyrosine metabolism: 7, 9
- Sulfur metabolism: 7, 3
- Phosphate and sulfur: 7, 1
- Anaplerotic Reactions: 7, 7
- 4 hydroxyphenylacetate catabolism: 6, 12
- Alanine and Aspartate Metabolism: 6, 11
- Redox Metabolism: 6, 6
- Lysine metabolism: 6, 6
- Fatty acid activation: 6, 7
- Lipids: 5, 5
- Other Amino Acid Metabolism: 5, 5
- Glycine, serine and threonine metabolism: 5, 7
- Valine, leucine and isoleucine degradation: 5, 4
- Putative Transporters: 5, 2
- Nucleotides: 4, 4
- Methylglyoxal Metabolism: 4, 9
- Polyprenyl Metabolism: 4, 1
- Central Metabolism: 4, 9
- Glutamate metabolism: 4, 9
- Glyoxylate Metabolism: 4, 4
- Lipopolysaccharide Biosynthesis / Recycling: 4, 0
- Aromatic Acid Breakdown: 3, 3
- Fatty Acid Degradation: 3, 10
- Propanoate metabolism: 3, 5
- Butanoate metabolism: 3, 3
- Nucleotide Metabolism: 3, 3
- TCA cycle: 3, 7
- Amino Acid Metabolism: 3, 5
- Glycerolipid metabolism: 3, 4
- Starch and sucrose metabolism: 3, 4
- Membrane bioenergetics: 3, 5
- Pyrimidine metabolism: 3, 2
- Fructose and mannose metabolism: 3, 4
- Galactose metabolism: 3, 2
- Glycine, serine, alanine, and threonine metabolism: 3, 3
- Pentose and glucuronate interconversions: 3, 4
- Glycolysis: 2, 2
- Purine synthesis: 2, 1
- Alternate Carbon and Nitrogen source, Amines and Polyamines Metabolism: 2, 5
- Transport, ABC system: 2, 7
- Folate biosynthesis: 2, 0
- Riboflavin metabolism: 2, 2
- Photosynthesis: 2, 1
- Glucan Metabolism: 2, 3
- Glyoxylate and dicarboxylate metabolism: 2, 5
- Glutathione metabolism: 2, 4
- Channel-type facilitator: 2, 2
- Laminarine Metabolism: 2, 3
- Sugar Metabolism: 2, 2
- Energy Metabolism: 2, 2
- NAD Metabolism: 2, 1
- Biomass and maintenance functions: 2, 4
- Gluconeogenesis: 2, 5
- Respiration: 2, 2
- Cofactor Metabolism: 2, 1
- Xylan Metabolism: 2, 2
- Benzoate degradation: 1, 3
- Aminosugars metabolism: 1, 1
- Carbohydrate Metabolism: 1, 0
- Vitamins & Cofactor Biosynthesis: 1, 1
- Transport of unknown mechanism: 1, 0
- Thiamine metabolism: 1, 1
- IMP Biosynthesis: 1, 3
- Ubiquinone Biosynthesis: 1, 1
- Urea cycle/amino group metabolism: 1, 1
- Methanogenesis: 1, 3
- UTP/CTP de novo Synthesis: 1, 1
- Phenylacetyl-CoA pathway: 1, 3
- Methane metabolism: 1, 2
- Wood Ljungadhl Pathway: 1, 1
- Iron uptake and metabolism: 1, 0
- One carbon pool by folate: 1, 2
- Calvin cycle/Pentose phosphate pathway: 1, 1
- Terpenoid backbone biosynthesis: 1, 2
- Respiratory chain: 1, 1
- Inositol phosphate metabolism: 1, 2
- 1 2 Propanediol Catabolism: 1, 1
- Inositol Metabolism: 1, 1
- Nicotinate and nicotinamide metabolism: 1, 1
- Purine metabolism: 1, 1
- Other: 1, 0
- Photorespiration/Glyoxylate Degredation: 1, 1
- Phenylalanine metabolism: 1, 5
- CoA Biosynthesis: 1, 1
- Vitamin B6 metabolism: 1, 1
- Pyridoxine Metabolism: 1, 1
- Alternate Carbon source: 1, 0
- Secondary transporters: 1, 1
- Oxidoreduction of electron transfer metabolites: 1, 1
- Cofactor and Prosthetic Group Metabolism: 1, 6
- ATP-driven transport: 1, 5
- Tryptophan metabolism: 1, 4
- Nucleotides and nucleic acids: 1, 1

Biomass reaction Biomass reaction: 0.000215957 10-Formyltetrahydrofolate + 0.497466 L-Alanine + 0.000215957 S-Adenosyl-L-methionine + 0.286451 L-Arginine + 0.233442 L-Asparagine + 0.233442 L-Aspartate + 52.4155 ATP + 0.00504062 Calcium + 0.00504062 Chloride + 0.000557809 Coenzyme A + 9.68419e-05 Co2+ + 0.129292 CTP + 0.000686609 Cu2+ + 0.0886878 L-Cysteine + 0.0253397 DATP + 0.0261638 DCTP + 0.0261638 DGTP + 0.0253397 DTTP + 0.000215957 Flavin adenine dinucleotide oxidized + 0.00650293 Fe2+ + 0.00756142 Fe3+ + 0.254849 L-Glutamine + 0.254849 L-Glutamate + 0.59329 Glycine + 0.208303 GTP + 47.0666 H2O + 0.0917461 L-Histidine + 0.281354 L-Isoleucine + 0.189029 Potassium + 0.436303 L-Leucine + 0.332324 L-Lysine + 0.148832 L-Methionine + 0.00840103 Magnesium + 0.000215957 5,10-Methylenetetrahydrofolate + 0.000669178 Mn2+ + 9.68419e-05 Menaquinol 8 + 0.00177318 Nicotinamide adenine dinucleotide + 0.000432883 Nicotinamide adenine dinucleotide phosphate + 0.179414 L-Phenylalanine + 0.214074 L-Proline + 0.000215957 Pyridoxal 5'-phosphate + 0.000215957 Riboflavin + 0.208977 L-Serine + 0.004201 Sulfate + 0.000215957 5,6,7,8-Tetrahydrofolate + 0.000215957 Thiamine diphosphate + 0.245675 L-Threonine + 0.0550478 L-Tryptophan + 0.133541 L-Tyrosine + 0.0968419 Undecaprenyl-diphospho-N-acetylmuramoyl-(N-acetylglucosamine)-L-ala-D-glu-meso-2,6-diaminopimeloyl-D-ala-D-ala + 0.139553 UTP + 0.409798 L-Valine + 0.000330231 Zinc => 52.2462 ADP + 52.2462 H+ + 52.242 Phosphate + 0.749462 Diphosphate